Urate degradation in Novosphingobium fuchskuhlense

Class: Purine metabolism. Proteins placed by automatic annotation (unreviewed entries).

Sub-pathway: (S)-allantoin from urate
Step 3 of 3: 2-oxo-4-hydroxy-4-carboxy-5-ureidoimidazoline decarboxylase (EC 4.1.1.97). Genes: AQZ52_10375 (A0A117UUH7)
  5-hydroxy-2-oxo-4-ureido-2,5-dihydro-1H-imidazole-5-carboxylate + H(+) = (S)-allantoin + CO2 [RHEA:26301]
